Heme O biosynthesis in Flavobacterium silvisoli

Class: Porphyrin-containing compound metabolism. Proteins placed by automatic annotation (unreviewed entries).

Sub-pathway: heme O from protoheme
Step 1 of 1: heme o synthase (EC 2.5.1.141). Genes: cyoE (EZL74_00105, A0A4Q9Z3E5)
  heme b + (2E,6E)-farnesyl diphosphate + H2O = Fe(II)-heme o + diphosphate [RHEA:28070]
